Organism: Lacrimispora celerecrescens. Proteins placed by automatic annotation (unreviewed entries).

Other members. Genes: IO98_09540 (A0A084JML7)

Pathway: Fe-Mo cofactor biosynthesis (cofactor biosynthesis) in Lacrimispora celerecrescens.
